Organism: Bosea vaviloviae Vaf18, genome GCF_001741865.1 (Alphaproteobacteria); 14 of 25 orthologous groups of one pathway present.

- TssA, Type VI secretion system cap component TssA/VasJ/EvfE, contains ImpA_N domain (COG3515): BHK69_RS16145 (WP_069690987.1, 431 aa)
- TssB, Type VI secretion system sheath component TssB/VipA/Hcp2 (COG3516): BHK69_RS16140 (WP_069693710.1, 173 aa)
- TssC, Type VI secretion system sheath component TssC/VipB (COG3517): BHK69_RS16135 (WP_069690986.1, 497 aa)
- TssD, Type VI secretion system tube protein TssD/Hcp (COG3157): BHK69_RS16130 (WP_069690985.1, 161 aa)
- TssE, Type VI secretion system baseplate component TssE (COG3518): BHK69_RS16125 (WP_244548217.1, 181 aa)
- TssF, Type VI secretion system baseplate component TssF/VasA (COG3519): BHK69_RS16120 (WP_069690984.1, 653 aa)
- TssG, Type VI secretion system baseplate component TssG (COG3520): BHK69_RS16115 (WP_244548216.1, 347 aa)
- TssI, Type VI secretion system spike component VgrG/TssI (COG3501): BHK69_RS16150 (WP_069690988.1, 628 aa)
- TssK, Type VI secretion system baseplate component TssK/ImpJ/VasE (COG3522): BHK69_RS16190 (WP_069690994.1, 445 aa)
- TssL, Type VI secretion system membrane component TssL/VasF/DotU (COG3455): BHK69_RS16185 (WP_069690993.1, 527 aa)
- TssM, Type VI secretion system membrane component TssM/ImcF/VasK (COG3523): BHK69_RS16180 (WP_069690992.1, 1207 aa)
- Fha1, Type VI secretion system component, contains N-terminal FHA domain (COG3456): BHK69_RS16100 (WP_148663456.1, 485 aa)
- PAAR, Type VI secretion system tip component, contains N-terminal Pro-Ala-Ala-Arg (PAAR) domain (COG4104): BHK69_RS16105 (WP_069690981.1, 169 aa)
- TagF, Type VI secretion system regulator TagF/ImpM/SciT (COG3913): BHK69_RS16175 (WP_069690991.1, 245 aa)
Not found in this genome: TssJ (COG3521), TssN (COG6047), TssO (COG6048), TagJ (COG4455), TagO (COG6040), Tai4 (COG6045), Tsi6 (COG6042), Tsi6 (COG6043), TsiV (COG6046), Tae4 (COG6044), VasL (COG6041)

Pathway or system: Type VI secretion system.
